A KEGG organism pathway
Organism: Metabacillus sediminilitoris (Prokaryotes > Bacteria > Bacilli > Metabacillus)
Derived from the reference map by orthology, which does not show that the pathway is active here.

[Reactions]
* 2-epi-5-epi-Valiolone <=> 5-epi-Valiolone (R11079, EC 5.1.3.33). Catalysed by 2-epi-5-epi-valiolone epimerase: GMB29_07545.
* D-Glucose 1-phosphate => dTDP-glucose. dTTP + D-Glucose 1-phosphate <=> Diphosphate + dTDP-glucose (R02328, EC 2.7.7.24). Catalysed by glucose-1-phosphate thymidylyltransferase: GMB29_05270.
* dTDP-glucose => dTDP-4-oxo-6-deoxy-D-glucose. dTDP-glucose <=> dTDP-4-oxo-6-deoxy-D-glucose + H2O (R06513, EC 4.2.1.46). Catalysed by dTDP-glucose 4,6-dehydratase: rfbB (GMB29_05265).

The pathway described above: Acarbose and validamycin biosynthesis - Metabacillus sediminilitoris
KEGG pathway msem00525
Class: Metabolism > Biosynthesis of other secondary metabolites
